Lipoprotein biosynthesis (N-acyl transfer) in Armatimonas rosea

Class: Protein modification. Proteins placed by automatic annotation (unreviewed entries).

Member: apolipoprotein N-acyltransferase (EC 2.3.1.269). Genes: lnt (HNQ39_004738, A0A7W9W946), lnt (HNQ39_004739, A0A7W9W9U3)
  N-terminal S-1,2-diacyl-sn-glyceryl-L-cysteinyl-[lipoprotein] + a glycerophospholipid = N-acyl-S-1,2-diacyl-sn-glyceryl-L-cysteinyl-[lipoprotein] + a 2-acyl-sn-glycero-3-phospholipid + H(+) [RHEA:48228]
